AGORA2 Campylobacter sp 10 1 50: Reactions with no subsystem
Organism: Campylobacter sp 10 1 50
16 reactions and 6 genes.

- ADP [cytosol] + 4 H+ [periplasm] + phosphate [cytosol] -> ATP [cytosol] + H2O [cytosol] + 3 H+ [cytosol]. ATP synthase (four protons for one ATP), periplasmatic, no gene assigned.
- 2 Ferrocytochrome C + 2 H+ + 0.5 O2 -> 2 Ferricytochrome c + H2O in the cytosol. cytochrome-c oxidase (2 protons) (EC 1.9.3.1), encoded by HMPREF1019_RS06110 or HMPREF1019_RS06115 or HMPREF1019_RS06120 or HMPREF1019_RS06125. MetaNetX MNXR68605.
- 2 H+ [cytosol] + Menaquinol 8 [cytosol] + 0.5 O2 [cytosol] -> H2O [cytosol] + 2 H+ [periplasm] + Menaquinone 8 [cytosol]. cytochrome oxidase bd (menaquinol-8: 2 protons), periplasmatic, no gene assigned.
- 0.0030965 10-Formyltetrahydrofolate + 0.0030965 2-Demethylmenaquinone 8 + 0.0030965 5-Methyltetrahydrofolate + 0.0030965 acyl carrier protein + 0.025011 Peptidoglycan polymer (n subunits) + 0.0030965 Adenosylcobalamin + 0.42793 L-alanine + 0.0030965 S-Adenosyl-L-methionine + 0.2467 L-arginine + 0.20083 L-asparagine + 0.20083 L-aspartate + 40.1102 ATP + 0.0030965 calcium(2+) + 0.0030965 Chloride + 0.010648 cardiolipin (tetraoctadecanoyl, n-C18:0) + 0.010648 cardiolipin (14-methyl-hexadecanoyl, anteiso-C17) + 0.010648 cardiolipin (15-methyl-hexadecanoyl, iso-C17) + 0.0030965 CoA + 0.0030965 Co2+ + 0.025011 core oligosaccharide lipid A + 0.084104 CTP + 0.0030965 Cu2+ + 0.076147 L-cysteine + 0.019323 dATP + 0.012722 dCTP + 0.012722 dGTP + DNA replication + 0.02504 dTDP-L-rhamnose + 0.019323 dTTP + 0.0030965 FAD + 0.0030965 Fe2+ + 0.0030965 Fe3+ + 0.21909 L-glutamine + 0.21909 L-glutamate + 0.50987 Glycine + 0.0030965 Reduced glutathione + 0.13541 GTP + 35.5403 H2O + 0.079264 L-histidine + 0.2418 L-isoleucine + 0.0030965 potassium + 0.02504 KDO(2)-lipid IV(A) with laurate + 0.37539 L-leucine + 0.28544 L-lysine + 0.1278 L-methionine + 0.0030965 magnesium + 0.0030965 Mn2+ + 0.0030965 Menaquinone 8 + 0.0030965 NAD+ + 0.0030965 NADP+ + 0.010648 phosphatidylethanolamine (dioctadecanoyl, n-C18:0) + 0.010648 Phosphatidylethanolamine (14-methyl-hexadecanoyl, anteiso-C17) + 0.010648 Phosphatidylethanolamine (15-methyl-hexadecanoyl, iso-C17) + 0.010648 Phosphatidylglycerol (dioctadecanoyl, n-C18:0) + 0.010648 Phosphatidylglycerol (14-methyl-hexadecanoyl, anteiso-C17) + 0.010648 Phosphatidylglycerol (15-methyl-hexadecanoyl, iso-C17) + 0.15452 L-phenylalanine + 0.0030965 Protoheme + 0.18435 L-proline + Protein biosynthesis + 0.0030965 Putrescine + 0.0030965 Pyridoxal 5-phosphate + 0.0030965 Ubiquinone-8 + 0.0030965 Riboflavin + RNA transcription + 0.17946 L-serine + 0.0030965 Siroheme + 0.0030965 sulfate + 0.0030965 Spermidine + 0.0030965 5,6,7,8-Tetrahydrofolate + 0.0030965 Thiamine diphosphate + 0.21107 L-threonine + 0.047202 L-tryptophan + 0.12068 L-tyrosine + 0.025011 Undecaprenyl diphosphate + 0.090832 UTP + 0.35223 L-valine + 0.0030965 Zinc -> 0.025011 Peptidoglycan polymer (n-1 subunits) + 40 ADP + 0.0030965 apoprotein + Produced biomass + 0.0030965 Cobinamide + 0.0030965 5,6-Dimethylbenzimidazole + 40 H+ + 39.9969 phosphate + 0.48461 Diphosphate in the cytosol. bio1, no gene assigned.
- 2 H+ [cytosol] + 0.5 O2 [cytosol] + Ubiquinol-8 [cytosol] -> H2O [cytosol] + 2 H+ [periplasm] + Ubiquinone-8 [cytosol]. cytochrome oxidase bd (ubiquinol-8: 2 protons), periplasmatic, no gene assigned.
- Dimethyl sulfoxide + Menaquinol 8 -> Dimethyl sulfide + H2O + Menaquinone 8 in the cytosol. Dimethyl sulfoxide reductase (Menaquinol 8) (EC 1.8.5.3), encoded by HMPREF1019_RS04665 and unknown genes. MetaNetX MNXR26703.
- 2-Demethylmenaquinol 8 + Dimethyl sulfoxide -> 2-Demethylmenaquinone 8 + Dimethyl sulfide + H2O in the cytosol. Dimethyl sulfoxide reductase (Demethylmenaquinol 8) (EC 1.8.5.3), encoded by unknown gene and HMPREF1019_RS04665 and unknown gene. MetaNetX MNXR26772.
- 2-Demethylmenaquinol 8 [cytosol] + H+ [periplasm] + Trimethylamine N-oxide [periplasm] <-> 2-Demethylmenaquinone 8 [cytosol] + H2O [periplasm] + trimethylamine [periplasm]. Trimethylamine N-oxide reductase demethylmenaquinol 8 (extracellular), periplasmatic, no gene assigned.
- Hydrogen [cytosol] + 2 H+ [cytosol] + Ubiquinone-8 [cytosol] -> 2 H+ [periplasm] + Ubiquinol-8 [cytosol]. hydrogenase (ubiquinone-8: 2 protons), periplasmatic, no gene assigned.
- 4.5 H+ [cytosol] + NADH [cytosol] + Ubiquinone-8 [cytosol] -> 3.5 H+ [periplasm] + NAD+ [cytosol] + Ubiquinol-8 [cytosol]. NADH dehydrogenase (ubiquinone-8 & 3.5 protons), periplasmatic, no gene assigned.
- 2 H+ [cytosol] + Nitrate [cytosol] + Ubiquinol-8 [cytosol] -> H2O [cytosol] + 2 H+ [periplasm] + Nitrite [cytosol] + Ubiquinone-8 [cytosol]. Nitrate reductase (Ubiquinol-8), periplasmatic, no gene assigned.
- 5 H+ + 3 NADH + Nitrite -> 2 H2O + 3 NAD+ + Ammonium in the cytosol. nitrite Reductase (NADH) (EC 1.7.1.15), encoded by HMPREF1019_RS06315 and unknown genes. MetaNetX MNXR83471.
- 2 H+ [cytosol] + Menaquinol 8 [cytosol] + Nitrate [cytosol] -> H2O [cytosol] + 2 H+ [periplasm] + Menaquinone 8 [cytosol] + Nitrite [cytosol]. Nitrate reductase (Menaquinol-8), periplasmatic, no gene assigned.
- H+ + Menaquinol 8 + Trimethylamine N-oxide -> H2O + Menaquinone 8 + trimethylamine in the cytosol. Trimethylamine N-oxide reductase (menaquinol 8) (EC 1.6.6.9), encoded by unknown genes and HMPREF1019_RS04665. MetaNetX MNXR26708.
- H+ [periplasm] + Menaquinol 8 [cytosol] + Trimethylamine N-oxide [periplasm] -> H2O [periplasm] + Menaquinone 8 [cytosol] + trimethylamine [periplasm]. Trimethylamine N-oxide reductase menaquinol 8 (extracellular) irreversible, periplasmatic, no gene assigned.
- 2-Demethylmenaquinol 8 + H+ + Trimethylamine N-oxide -> 2-Demethylmenaquinone 8 + H2O + trimethylamine in the cytosol. Trimethylamine N-oxide reductase (demethylmenaquinol 8) (EC 1.6.6.9), encoded by unknown genes and HMPREF1019_RS04665. MetaNetX MNXR26771.

Genes: HMPREF1019_RS06110, HMPREF1019_RS06115, HMPREF1019_RS06120, HMPREF1019_RS06125, HMPREF1019_RS04665, HMPREF1019_RS06315